A KEGG organism pathway
Organism: Salvelinus namaycush (lake trout) (Eukaryotes > Animals > Fishes > other Teleostei)
Genes are placed on KEGG's reference pathway by orthology. The organism may not use every step.

## Interactions and regulation (reference wiring, genes placed by orthology)
  Key: -> activation, -| inhibition, => induced expression, =| repressed expression, --- binding, -+- dissociation, ..> indirect effect, -/- lost interaction, ... state change.
  bida group (bida, bcl2l11, pmaip1, 120046607 [BCL2L11]) -| 120019795 [BCL2] group (120019795 [BCL2], 120027961 [BCL2], 120051010 [BCL2], 120055940 [BCL2], 120024933 [BCL2L1], 120059356 [BCL2L1], 120061477 [BCL2L1], 120065691 [BCL2L1])
  120019795 [BCL2] group -| baxb group (baxb, zgc:153993, 120034478 [BAX], 120034479 [BAX], 120036277 [BAX], 120045962 [BAX], 120052702 [BAX])
  diablob/120018205 [DIABLO]/120029048 [DIABLO] -| birc2 group (birc2, birc5a, birc5b, 120035023 [XIAP], 120062411 [XIAP])
  birc2 group -| 120059174 [CASP9]/120060666 [CASP9]; casp7/120021869 [CASP7]/120026227 [CASP7]; casp3a group (casp3a, casp3b, 120035095 [CASP3], 120040359 [CASP3])
  120059174 [CASP9]/120060666 [CASP9] -> casp7/120021869 [CASP7]/120026227 [CASP7]; casp3a group
  120029524 [HTRA2] -| birc2 group
  120018564 [SEPT4] group (120018564 [SEPT4], 120028386 [SEPT4], 120056688 [SEPT4], 120056689 [SEPT4]) -| birc2 group
  120022728 [CYC] group (120022728 [CYC], 120033413 [CYC], 120058265 [CYC], 120064125 [CYC]) -> apaf1/120032288 [APAF1]
  apaf1/120032288 [APAF1] -> 120059174 [CASP9]/120060666 [CASP9]
  casp8 group (casp8, 120020200 [CASP8], 120056102 [CASP8], 120058267 [CASP8], 120063683 [CASP8]) -> casp7/120021869 [CASP7]/120026227 [CASP7]
  mapk10 group (mapk10, 120017495 [JNK], 120017496 [JNK], 120021529 [JNK], 120025947 [JNK], 120030103 [JNK], 120046176 [JNK], 120046442 [JNK], 120048203 [JNK]) -> apaf1/120032288 [APAF1] (indirect effect)
  birc7/120020074 [BIRC7_8] -| casp7/120021869 [CASP7]/120026227 [CASP7]

## Genes
  120032288: apoptotic protease-activating factor 1-like [K02084]
  apaf1 (120050085): apoptotic protease-activating factor 1 isoform X1 [K02084]
  zgc:153993 (120025191): apoptosis regulator BAX isoform X1 [K02159]
  baxb (120032808): BCL2 associated X, apoptosis regulator b isoform X1 [K02159]
  120034478: apoptosis regulator BAX-like [K02159]
  120034479: apoptosis regulator BAX-like [K02159]
  120036277: apoptosis regulator BAX-like isoform X1 [K02159]
  120045962: apoptosis regulator BAX-like [K02159]
  120052702: apoptosis regulator BAX-like isoform X1 [K02159]
  120019795: apoptosis regulator Bcl-2-like [K02161]
  120027961: apoptosis regulator Bcl-2-like [K02161]
  120051010: apoptosis regulator Bcl-2-like [K02161]
  120055940: apoptosis regulator Bcl-2-like [K02161]
  120035095: caspase-3-like [K02187; EC 3.4.22.56]
  120040359: caspase-3-like [K02187; EC 3.4.22.56]
  casp3a (120052764): caspase-3a [K02187; EC 3.4.22.56]
  casp3b (120062476): caspase-3b [K02187; EC 3.4.22.56]
  nradd (120031322): tumor necrosis factor receptor superfamily member 16 [K02583]
  120034288: tumor necrosis factor receptor superfamily member 16-like [K02583]
  120042766: tumor necrosis factor receptor superfamily member 16-like [K02583]
  120048603: tumor necrosis factor receptor superfamily member 1A-like isoform X1 [K03158]
  120048707: tumor necrosis factor receptor superfamily member 1A-like isoform X1 [K03158]
  120021869: caspase-7-like [K04397; EC 3.4.22.60]
  120026227: caspase-3-like [K04397; EC 3.4.22.60]
  casp7 (120060921): caspase-7 [K04397; EC 3.4.22.60]
  casp8 (120020199): caspase-8 [K04398; EC 3.4.22.61]
  120020200: caspase-8-like [K04398; EC 3.4.22.61]
  120056102: caspase-8-like isoform X1 [K04398; EC 3.4.22.61]
  120058267: caspase-8-like [K04398; EC 3.4.22.61]
  120063683: caspase-8-like [K04398; EC 3.4.22.61]
  120059174: caspase-9-like [K04399; EC 3.4.22.62]
  120060666: caspase-9-like isoform X1 [K04399; EC 3.4.22.62]
  120017495: mitogen-activated protein kinase 8-like isoform X1 [K04440; EC 2.7.11.24]
  120017496: mitogen-activated protein kinase 8-like [K04440; EC 2.7.11.24]
  120021529: mitogen-activated protein kinase 9-like isoform X1 [K04440; EC 2.7.11.24]
  120025947: mitogen-activated protein kinase 10 isoform X1 [K04440; EC 2.7.11.24]
  120030103: mitogen-activated protein kinase 8-like isoform X1 [K04440; EC 2.7.11.24]
  mapk10 (120044174): mitogen-activated protein kinase 10 isoform X1 [K04440; EC 2.7.11.24]
  120046176: mitogen-activated protein kinase 8 isoform X1 [K04440; EC 2.7.11.24]
  120046442: mitogen-activated protein kinase 8-like isoform X1 [K04440; EC 2.7.11.24]
  120048203: mitogen-activated protein kinase 9-like isoform X1 [K04440; EC 2.7.11.24]
  120024933: bcl-2-like protein 1 [K04570]
  120059356: bcl-2-like protein 1 [K04570]
  120061477: bcl-2-like protein 1 [K04570]
  120065691: bcl-2-like protein 1 [K04570]
  120035023: E3 ubiquitin-protein ligase XIAP-like isoform X1 [K04725; EC 2.3.2.27]
  120062411: E3 ubiquitin-protein ligase XIAP-like isoform X1 [K04725; EC 2.3.2.27]
  bida (120041999): BH3 interacting domain death agonist [K04726]
  becn1 (120046292): beclin-1 [K08334]
  120029524: serine protease HTRA2, mitochondrial-like isoform X1 [K08669; EC 3.4.21.108]
  birc5a (120045725): baculoviral IAP repeat-containing protein 5a [K08731]
  birc5b (120059587): baculoviral IAP repeat-containing protein 5b [K08731]
  120022728: cytochrome c iso-1/iso-2-like [K08738]
  120033413: cytochrome c [K08738]
  120058265: cytochrome c-like [K08738]
  120064125: cytochrome c [K08738]
  pmaip1 (120053464): phorbol-12-myristate-13-acetate-induced protein 1 [K10131]
  120018205: diablo homolog, mitochondrial-like [K10522]
  120029048: diablo homolog, mitochondrial-like [K10522]
  diablob (120057159): diablo, IAP-binding mitochondrial protein b [K10522]
  birc6 (120017619): baculoviral IAP repeat-containing protein 6 [K10586; EC 2.3.2.23]
  120046546: baculoviral IAP repeat-containing protein 6-like [K10586; EC 2.3.2.23]
  birc2 (120042228): baculoviral IAP repeat-containing protein 2/3 [K16060]
  120020074: baculoviral IAP repeat-containing protein 7/8 [K16061]
  birc7 (120061637): baculoviral IAP repeat-containing protein 7/8 [K16061]
  bcl2l11 (120017712): Bcl-2-like protein 11 [K16341]
  120046607: Bcl-2-like protein 11 [K16341]
  120018564: septin-4-like [K16943]
  120028386: septin-4 [K16943]
  120056688: septin-4-like [K16943]
  120056689: septin-4-like [K16943]

This pathway is Apoptosis - multiple species - Salvelinus namaycush (lake trout).
KEGG pathway snh04215
Class: Cellular Processes > Cell growth and death

Apoptosis is an evolutionarily conserved process used by multicellular organisms to developmentally regulate cell number or to eliminate cells that are potentially detrimental to the organism. The major players are caspases, caspase inhibitors, members of the Bcl-2 family of pro- and anti-apoptotic proteins and adaptors of the Ced-4/APAF-1 type. Mammals, by comparison with Caenorhabditis and Drosophila, exhibit highly complex extrinsic and intrinsic pathways for apoptosis induction. However, recent analyses of whole genome sequences from cnidarians (e.g. Hydra) suggest that the caspase and Bcl-2 families were already highly complex in cnidarians and that Caenorhabditis and Drosophila lost many of the genes involved in apoptosis.
